Organism: Thermococcus indicus. Proteins placed by automatic annotation (unreviewed entries).

Member: archaetidylinositol phosphate synthase (EC 2.7.8.39). Genes: FH039_09515 (A0A4Y5SLM7)
  CDP-2,3-bis-O-(phytanyl)-sn-glycerol + 1D-myo-inositol 3-phosphate = saturated 1-archaetidyl-1D-myo-inositol 3-phosphate + CMP + H(+) [RHEA:36823]

Pathway: phospholipid metabolism (lipid metabolism) in Thermococcus indicus.
